Pyruvate metabolism - Candidatus Methylopumilus planktonicus
KEGG pathway mbat00620
Organism: Candidatus Methylopumilus planktonicus (Prokaryotes > Bacteria > Betaproteobacteria > Methylopumilus)
Genes are placed on KEGG's reference pathway by orthology. The organism may not use every step.
Class: Metabolism > Carbohydrate metabolism

Pyruvate oxidation, pyruvate => acetyl-CoA (module M00307, complete in this genome)
(1) Pyruvate + Thiamin diphosphate => 2-(alpha-Hydroxyethyl)thiamine diphosphate. Pyruvate + Thiamin diphosphate <=> 2-(alpha-Hydroxyethyl)thiamine diphosphate + CO2 (R00014, EC 1.2.4.1). Catalysed by pyruvate dehydrogenase E1 component: aceE (BN1208_0975).
(2) 2-(alpha-Hydroxyethyl)thiamine diphosphate + Enzyme N6-(lipoyl)lysine <=> [Dihydrolipoyllysine-residue acetyltransferase] S-acetyldihydrolipoyllysine + Thiamin diphosphate (R03270, EC 1.2.4.1). Catalysed by pyruvate dehydrogenase E1 component: aceE.
(3) [Dihydrolipoyllysine-residue acetyltransferase] S-acetyldihydrolipoyllysine <=> Acetyl-CoA + Enzyme N6-(dihydrolipoyl)lysine. Acetyl-CoA + Enzyme N6-(dihydrolipoyl)lysine <=> CoA + [Dihydrolipoyllysine-residue acetyltransferase] S-acetyldihydrolipoyllysine (R02569, EC 2.3.1.12). Catalysed by pyruvate dehydrogenase E2 component (dihydrolipoyllysine-residue acetyltransferase): pdhB (BN1208_0976).
* Alternative to steps 1-3: Pyruvate => Acetyl-CoA. Pyruvate + CoA + NAD+ <=> Acetyl-CoA + CO2 + NADH + H+ (R00209, EC 1.2.1.104). Catalysed by pyruvate dehydrogenase E1 component: aceE; dihydrolipoyl dehydrogenase: BN1208_0977; pyruvate dehydrogenase E2 component (dihydrolipoyllysine-residue acetyltransferase): pdhB.
(4) Enzyme N6-(dihydrolipoyl)lysine <=> Enzyme N6-(lipoyl)lysine. Enzyme N6-(dihydrolipoyl)lysine + NAD+ <=> Enzyme N6-(lipoyl)lysine + NADH + H+ (R07618, EC 1.8.1.4). Catalysed by dihydrolipoyl dehydrogenase: BN1208_0977.

Further reactions
* Pyruvate <=> Phosphoenolpyruvate. ATP + Pyruvate + H2O <=> AMP + Phosphoenolpyruvate + Orthophosphate (R00199, EC 2.7.9.2). Catalysed by pyruvate, water dikinase: ppsA (BN1208_0847).
* Acetate <=> Acetyl adenylate. ATP + Acetate <=> Diphosphate + Acetyl adenylate (R00316, EC 6.2.1.1). Catalysed by acetyl-CoA synthetase: acsA (BN1208_0687).
* Acetyl adenylate <=> Acetyl-CoA. Acetyl adenylate + CoA <=> AMP + Acetyl-CoA (R00236, EC 6.2.1.1). Catalysed by acetyl-CoA synthetase: acsA.
* Pyruvate => Oxaloacetate. ATP + Pyruvate + HCO3- <=> ADP + Orthophosphate + Oxaloacetate (R00344, EC 6.4.1.1). Catalysed by pyruvate carboxylase subunit A: cfiB (BN1208_0781); pyruvate carboxylase subunit B: pycB (BN1208_0780).
* Acetyl-CoA => Malonyl-CoA. ATP + Acetyl-CoA + HCO3- <=> ADP + Orthophosphate + Malonyl-CoA (R00742, EC 6.4.1.2). Catalysed by acetyl-CoA carboxylase, biotin carboxylase subunit: accC (BN1208_0007); acetyl-CoA carboxylase carboxyl transferase subunit alpha: accA (BN1208_0956); acetyl-CoA carboxylase carboxyl transferase subunit beta: accD (BN1208_0709); acetyl-CoA carboxylase biotin carboxyl carrier protein: accB (BN1208_0008).
* Acetyl-CoA => alpha-Isopropylmalate. alpha-Isopropylmalate + CoA <=> Acetyl-CoA + 3-Methyl-2-oxobutanoic acid + H2O (R01213, EC 2.3.3.13). Catalysed by 2-isopropylmalate synthase: leuA (BN1208_1127).
* (S)-Malate <=> Fumarate. (S)-Malate <=> Fumarate + H2O (R01082, EC 4.2.1.2). Catalysed by fumarate hydratase, class I: BN1208_0851.
* (S)-Malate <=> Oxaloacetate. (S)-Malate + FAD <=> Oxaloacetate + FADH2 (R01257, EC 1.1.5.4). Catalysed by malate dehydrogenase (quinone): mqo (BN1208_0742).
* Acetaldehyde <=> Acetate. Acetaldehyde + NADP+ + H2O <=> Acetate + NADPH + H+ (R00711, EC 1.2.1.-). Catalysed by aldehyde dehydrogenase: aldB (BN1208_0869).
* (R)-S-Lactoylglutathione => (R)-Lactate. (R)-S-Lactoylglutathione + H2O <=> Glutathione + (R)-Lactate (R01736, EC 3.1.2.6). Catalysed by hydroxyacylglutathione hydrolase: gloB (BN1208_0829).
* (R)-S-Lactoylglutathione <=> Methylglyoxal. (R)-S-Lactoylglutathione <=> Glutathione + Methylglyoxal (R02530, EC 4.4.1.5). Catalysed by lactoylglutathione lyase: gloA (BN1208_1056).

Modules complete in this genome
* Pyruvate oxidation, pyruvate => acetyl-CoA (M00307)
